phenylpropanoid biosynthesis, initial reactions

Organism: Brassica rapa FPsc
Source: Brapa_FPscCyc table of 20180702 (computationally predicted pathway/genome database)

Identifier: PWY1F-467
Pathway class: Cinnamate Biosynthesis
Part of: superpathway of scopolin and esculin biosynthesis
Linked pathways: 4-coumarate -> free phenylpropanoid acid biosynthesis -> phenylpropanoid biosynthesis -> flavonoid biosynthesis
Evidence in the reference record: experimental
References: PMID 15276452, 9449848, 9235908

Summary (from the reference record of this pathway):
The enzyme catalyzing the reaction from phenylalanin to trans-cinnamate, i.e. phenylalanine ammonia-lyase (PAL) has been characterized in Arabidopsis thaliana [PMID 15276452]. The next step is catalyzed by a cytochrome P450 dependent monooxygenase, i.e. cinnamate-4-hydroxylase that has been found together with its corresponding reductase in Arabidopsis. Its molecular function has been confirmed as recombinant proteins in yeast [PMID 9449848] [PMID 9235908]. Coumarate is a branching compound that gives rise to a variety of secondary compounds such as flavonoids, stilbenes and lignin.

Steps:
1. L-phenylalanine => trans-cinnamate + ammonium (EC 4.3.1.25, 4.3.1.24; PHENYLALANINE-AMMONIA-LYASE-RXN)
   enzyme: phenylalanine ammonia-lyase, encoded by Brara.B00135, Brara.B00136, Brara.D00537, Brara.D01245, Brara.D02252, Brara.E00793, Brara.E03023, Brara.G01580, Brara.I03617
2. H+ + trans-cinnamate + dioxygen + NADPH => H2O + NADP+ + 4-coumarate (EC 1.14.13.11; TRANS-CINNAMATE-4-MONOOXYGENASE-RXN)
   enzyme: cinnamate 4-hydroxylase, encoded by Brara.C01560, Brara.C01561, Brara.D01819, Brara.D01820, Brara.E01283

Genes (14): Brara.B00135, Brara.B00136, Brara.D00537, Brara.D01245, Brara.D02252, Brara.E00793, Brara.E03023, Brara.G01580, Brara.I03617, Brara.C01560, Brara.C01561, Brara.D01819, Brara.D01820, Brara.E01283
